Pathway: Arginine biosynthesis - Desulfitobacterium nosdiversum
KEGG pathway dns00220
Organism: Desulfitobacterium nosdiversum (Prokaryotes > Bacteria > Clostridia > Desulfitobacterium)
Projected from a reference pathway through KEGG orthologs, so not all of it need apply to this organism.
Only part of this genome's gene assignments is listed here.
Class: Metabolism > Amino acid metabolism

[Arginine biosynthesis, ornithine => arginine (module M00844, partly present)]
(1) Carbamoyl phosphate + L-Ornithine => L-Citrulline. Carbamoyl phosphate + L-Ornithine <=> Orthophosphate + L-Citrulline (R01398, EC 2.1.3.3). Catalysed by ornithine carbamoyltransferase: argF (ACHOLT_01480).
(2) L-Citrulline + L-Aspartate => N-(L-Arginino)succinate. Reaction R01954.
(3) N-(L-Arginino)succinate => L-Arginine + Fumarate. N-(L-Arginino)succinate <=> Fumarate + L-Arginine (R01086, EC 4.3.2.1). Catalysed by argininosuccinate lyase: argH (ACHOLT_01470).

[Further reactions]
- N-Acetyl-L-glutamate => N-Acetyl-L-glutamate 5-phosphate. ATP + N-Acetyl-L-glutamate <=> ADP + N-Acetyl-L-glutamate 5-phosphate (R02649, EC 2.7.2.8). Catalysed by acetylglutamate kinase: argB (ACHOLT_01555).
- L-Glutamine => Carbamoyl phosphate. 2 ATP + L-Glutamine + HCO3- + H2O <=> 2 ADP + Orthophosphate + L-Glutamate + Carbamoyl phosphate (R00575, EC 6.3.5.5). Catalysed by carbamoyl-phosphate synthase large subunit: carB (ACHOLT_01540).
- L-Glutamine => Ammonia. L-Glutamine + H2O <=> L-Glutamate + Ammonia (R00256, EC 6.3.5.5). Catalysed by carbamoyl-phosphate synthase large subunit: carB.
